Ribosome 50S subunit in Tritonibacter mobilis F1926

Genome GCF_000376545.2 (Alphaproteobacteria); 33 of 33 orthologous groups present.

- RplA, Ribosomal protein L1 (COG0081): K529_RS00865 (WP_005621045.1, 232 aa)
- RplB, Ribosomal protein L2 (COG0090): K529_RS00980 (WP_005621914.1, 280 aa)
- RplC, Ribosomal protein L3 (COG0087): K529_RS00955 (WP_005621928.1, 239 aa)
- RplD, Ribosomal protein L4 (COG0088): K529_RS00960 (WP_005621925.1, 205 aa)
- RplE, Ribosomal protein L5 (COG0094): K529_RS01055 (WP_005621847.1, 187 aa)
- RplF, Ribosomal protein L6P/L9E (COG0097): K529_RS01070 (WP_005621838.1, 177 aa)
- RplI, Ribosomal protein L9 (COG0359): K529_RS08175 (WP_005608652.1, 205 aa)
- RplJ, Ribosomal protein L10 (COG0244): K529_RS00875 (WP_005621052.1, 172 aa)
- RplK, Ribosomal protein L11 (COG0080): K529_RS00860 (WP_005621043.1, 141 aa)
- RplL, Ribosomal protein L7/L12 (COG0222): K529_RS00880 (WP_005621055.1, 124 aa)
- RplM, Ribosomal protein L13 (COG0102): K529_RS06640 (WP_005611662.1, 152 aa)
- RplN, Ribosomal protein L14 (COG0093): K529_RS01045 (WP_005621870.1, 122 aa)
- RplO, Ribosomal protein L15 (COG0200): K529_RS01105 (WP_005621818.1, 156 aa)
- RplP, Ribosomal protein L16/L10AE (COG0197): K529_RS01000 (WP_005621901.1, 137 aa)
- RplQ, Ribosomal protein L17 (COG0203): K529_RS01135 (WP_005621801.1, 141 aa)
- RplR, Ribosomal protein L18 (COG0256): K529_RS01075 (WP_005621834.1, 119 aa)
- RplS, Ribosomal protein L19 (COG0335): K529_RS12585 (WP_005618242.1, 123 aa)
- RplT, Ribosomal protein L20 (COG0292): K529_RS12040 (WP_005614262.1, 121 aa)
- RplU, Ribosomal protein L21 (COG0261): K529_RS07370 (WP_005611268.1, 202 aa)
- RplV, Ribosomal protein L22 (COG0091): K529_RS00990 (WP_005621907.1, 126 aa)
- RplW, Ribosomal protein L23 (COG0089): K529_RS00965 (WP_005621923.1, 98 aa)
- RplX, Ribosomal protein L24 (COG0198): K529_RS01050 (WP_005621849.1, 101 aa)
- RplY, Ribosomal protein L25 (general stress protein Ctc) (COG1825): K529_RS18060 (WP_005620497.1, 209 aa)
- RpmA, Ribosomal protein L27 (COG0211): K529_RS00890 (WP_005621059.1, 1410 aa), K529_RS07365 (WP_005611266.1, 89 aa)
- RpmB, Ribosomal protein L28 (COG0227): K529_RS09990 (WP_005661592.1, 96 aa)
- RpmC, Ribosomal protein L29 (COG0255): K529_RS01035 (WP_005621881.1, 66 aa)
- RpmD, Ribosomal protein L30/L7E (COG1841): K529_RS01085 (WP_005621828.1, 62 aa)
- RpmE, Ribosomal protein L31 (COG0254): K529_RS12590 (WP_005618243.1, 73 aa)
- RpmF, Ribosomal protein L32 (COG0333): K529_RS08815 (WP_005623419.1, 68 aa)
- RpmG, Ribosomal protein L33 (COG0267): K529_RS04530 (WP_005630270.1, 55 aa)
- RpmH, Ribosomal protein L34 (COG0230): K529_RS01295 (WP_005632162.1, 44 aa)
- RpmI, Ribosomal protein L35 (COG0291): K529_RS12045 (WP_005614263.1, 66 aa)
- RpmJ, Ribosomal protein L36 (COG0257): K529_RS00695 (WP_005648635.1, 41 aa)
